Organism: Rhodanobacter thiooxydans. Proteins placed by automatic annotation (unreviewed entries).

Sub-pathway: L-seryl-tRNA(Sec) from L-serine and tRNA(Sec)
Step 1 of 1: serine--tRNA ligase (EC 6.1.1.11). Genes: serS (RHOFW104T7_00245, A0A154QF30)
  tRNA(Sec) + L-serine + ATP = L-seryl-tRNA(Sec) + AMP + diphosphate + H(+) [RHEA:42580]
  tRNA(Ser) + L-serine + ATP = L-seryl-tRNA(Ser) + AMP + diphosphate + H(+) [RHEA:12292]

Pathway: selenocysteinyl-tRNA(Sec) biosynthesis (aminoacyl-trna biosynthesis) in Rhodanobacter thiooxydans.
